Urate degradation in Agrobacterium fabrum str. C58

Class: Purine metabolism. Proteins placed by automatic annotation (unreviewed entries).

Sub-pathway: (S)-allantoin from urate
Step 3 of 3: 2-oxo-4-hydroxy-4-carboxy-5-ureidoimidazoline decarboxylase (EC 4.1.1.97). Genes: Atu2327 (A9CI02)
  5-hydroxy-2-oxo-4-ureido-2,5-dihydro-1H-imidazole-5-carboxylate + H(+) = (S)-allantoin + CO2 [RHEA:26301]
